# Protein biosynthesis > organelle machinery > plastidial ribosome biogenesis > large ribosomal subunit proteome > component cL38

Organism: Lotus japonicus
Source: MapMan bin assignment (MapMan store resource 543)

Genes assigned to this bin (1):
- lotjagi1g1v0410700_lc

Identifier: 17.6.2.2.33
Parent bin: Protein biosynthesis > organelle machinery > plastidial ribosome biogenesis > large ribosomal subunit proteome
